One subsystem of EMBL GEMs Actinomadura atramentaria DSM 43919 SF2197, a genome-scale metabolic model of Actinomadura atramentaria DSM 43919 SF2197: 114 reactions and 50 genes.
The model file names no subsystems; reactions are grouped by the subsystem or pathway that their identifiers have in BiGG, VMH, KEGG or MetaCyc, so a group may be only a fragment of its pathway.

1. 3-oxoacyl-[acyl-carrier-protein] reductase (n-C4:0), EC 1.1.1.100
   Acetoacetyl-ACP + H+ + NADPH <=> (3R)-3-Hydroxyacyl-[acyl-carrier protein] + NADP+  (cytosol)
   Genes: WP_019630136.1 or WP_019630328.1 or WP_019635007.1 or WP_026341871.1

2. 3-hydroxyacyl-[acyl-carrier-protein] dehydratase (n-C4:0), EC 4.2.1.58
   (3R)-3-Hydroxyacyl-[acyl-carrier protein] => But-2-enoyl-[acyl-carrier protein] + H2O  (cytosol)

3. Enoyl-[acyl-carrier-protein] reductase (NADH) (n-C4:0), EC 2.3.1.-
   But-2-enoyl-[acyl-carrier protein] + H+ + NADH => Butyryl-ACP (n-C4:0ACP) + NAD+  (cytosol)
   Genes: WP_019630492.1

4. 3-oxoacyl-[acyl-carrier-protein] synthase (n-C6:0), EC 2.3.1.86
   Butyryl-ACP (n-C4:0ACP) + H+ + Malonyl-[acyl-carrier protein] => 3-Oxohexanoyl-[acyl-carrier protein] + Acyl carrier protein + CO2  (cytosol)
   Genes: WP_019631161.1 or WP_019633272.1

5. 3-oxoacyl-[acyl-carrier-protein] reductase (n-C6:0), EC 2.3.1.86
   3-Oxohexanoyl-[acyl-carrier protein] + H+ + NADPH <=> (R)-3-Hydroxyhexanoyl-[acyl-carrier protein] + NADP+  (cytosol)
   Genes: WP_019630136.1 or WP_019630328.1 or WP_019635007.1 or WP_026341871.1

6. 3-hydroxyacyl-[acyl-carrier-protein] dehydratase (n-C6:0), EC 4.2.1.59
   (R)-3-Hydroxyhexanoyl-[acyl-carrier protein] => H2O + Trans-Hex-2-enoyl-[acyl-carrier protein]  (cytosol)

7. Enoyl-[acyl-carrier-protein] reductase (NADH) (n-C6:0), EC 2.3.1.-
   H+ + NADH + Trans-Hex-2-enoyl-[acyl-carrier protein] => Hexanoyl-ACP (n-C6:0ACP) + NAD+  (cytosol)
   Genes: WP_019630492.1

8. 3-oxoacyl-[acyl-carrier-protein] synthase (n-C8:0), EC 2.3.1.86
   H+ + Hexanoyl-ACP (n-C6:0ACP) + Malonyl-[acyl-carrier protein] => 3-Oxooctanoyl-[acyl-carrier protein] + Acyl carrier protein + CO2  (cytosol)
   Genes: WP_019631161.1 or WP_019633272.1

9. 3-oxoacyl-[acyl-carrier-protein] reductase (n-C8:0), EC 2.3.1.86
   3-Oxooctanoyl-[acyl-carrier protein] + H+ + NADPH <=> (R)-3-Hydroxyoctanoyl-[acyl-carrier protein] + NADP+  (cytosol)
   Genes: WP_019630136.1 or WP_019630328.1 or WP_019635007.1 or WP_026341871.1

10. Acyl-[acyl-carrier-protein] synthetase (n-C14:0), EC 6.2.1.20
   Acyl carrier protein + ATP + Tetradecanoate (n-C14:0) => AMP + Myristoyl-ACP (n-C14:0ACP) + Diphosphate  (cytosol)
   Genes: WP_019631486.1

11. 3-oxoacyl-[acyl-carrier-protein] synthase (n-C16:0), EC 2.3.1.86
   H+ + Malonyl-[acyl-carrier protein] + Myristoyl-ACP (n-C14:0ACP) => 3-Oxohexadecanoyl-[acyl-carrier protein] + Acyl carrier protein + CO2  (cytosol)
   Genes: WP_019631161.1 or WP_019633272.1

12. 3-oxoacyl-[acyl-carrier-protein] reductase (n-C16:0), EC 2.3.1.86
   3-Oxohexadecanoyl-[acyl-carrier protein] + H+ + NADPH <=> R-3-hydroxypalmitoyl-[acyl-carrier protein] + NADP+  (cytosol)
   Genes: WP_019630136.1 or WP_019630328.1 or WP_019635007.1 or WP_026341871.1

13. 3-hydroxyacyl-[acyl-carrier-protein] dehydratase (n-C16:0), EC 4.2.1.59
   R-3-hydroxypalmitoyl-[acyl-carrier protein] => H2O + Trans-Hexadec-2-enoyl-[acyl-carrier protein]  (cytosol)

14. Enoyl-[acyl-carrier-protein] reductase (NADH) (n-C16:0), EC 1.3.1.9
   H+ + NADH + Trans-Hexadec-2-enoyl-[acyl-carrier protein] => NAD+ + Palmitoyl-ACP (n-C16:0ACP)  (cytosol)
   Genes: WP_019630492.1

15. 3-oxoacyl-[acyl-carrier-protein] synthase (n-C18:0), EC 2.3.1.41
   H+ + Malonyl-[acyl-carrier protein] + Palmitoyl-ACP (n-C16:0ACP) => 3-Oxooctadecanoyl-[acyl-carrier protein] + Acyl carrier protein + CO2  (cytosol)
   Genes: WP_019631161.1 or WP_019633272.1

16. 3-oxoacyl-[acyl-carrier-protein] reductase (n-C18:0), EC 1.1.1.100
   3-Oxooctadecanoyl-[acyl-carrier protein] + H+ + NADPH <=> (R)-3-Hydroxyoctadecanoyl-[acyl-carrier protein] + NADP+  (cytosol)
   Genes: WP_019630136.1 or WP_019630328.1 or WP_019635007.1 or WP_026341871.1

17. 3-hydroxyacyl-[acyl-carrier-protein] dehydratase (n-C18:0), EC 4.2.1.61
   (R)-3-Hydroxyoctadecanoyl-[acyl-carrier protein] => H2O + Trans-octadec-2-enoyl-[acyl-carrier protein]  (cytosol)

18. Enoyl-[acyl-carrier-protein] reductase (NADH) (n-C18:0), EC 1.3.1.9
   H+ + NADH + Trans-octadec-2-enoyl-[acyl-carrier protein] => NAD+ + Octadecanoyl-ACP (n-C18:0ACP)  (cytosol)
   Genes: WP_019630492.1

19. Acyl-[acyl-carrier-protein] synthetase  (n-C14:1), EC 6.2.1.20
   Acyl carrier protein + ATP + Tetradecenoate (n-C14:1) => AMP + Diphosphate + Cis-tetradec-7-enoyl-[acyl-carrier protein] (n-C14:1)  (cytosol)
   Genes: WP_019631486.1

20. 3-oxoacyl-[acyl-carrier-protein] synthase (n-C16:1), EC 2.3.1.41
   H+ + Malonyl-[acyl-carrier protein] + Cis-tetradec-7-enoyl-[acyl-carrier protein] (n-C14:1) => 3-oxo-cis-palm-9-eoyl-[acyl-carrier protein] + Acyl carrier protein + CO2  (cytosol)
   Genes: WP_019631161.1 or WP_019633272.1

21. 3-oxoacyl-[acyl-carrier-protein] reductase (n-C16:1), EC 1.1.1.100
   3-oxo-cis-palm-9-eoyl-[acyl-carrier protein] + H+ + NADPH => (R)-3-hydroxy-cis-palm-9-eoyl-[acyl-carrier protein] + NADP+  (cytosol)
   Genes: WP_019630136.1 or WP_019630328.1 or WP_019635007.1 or WP_026341871.1

22. 3-hydroxyacyl-[acyl-carrier-protein] dehydratase (n-C16:1), EC 4.2.1.61
   (R)-3-hydroxy-cis-palm-9-eoyl-[acyl-carrier protein] => H2O + Trans-3-cis-9-palmitoleoyl-[acyl-carrier protein]  (cytosol)

23. Enoyl-[acyl-carrier-protein] reductase (NADH) (n-C16:1), EC 1.3.1.9
   H+ + NADH + Trans-3-cis-9-palmitoleoyl-[acyl-carrier protein] => Cis-hexadec-9-enoyl-[acyl-carrier protein] (n-C16:1) + NAD+  (cytosol)
   Genes: WP_019630492.1

24. 3-oxoacyl-[acyl-carrier-protein] synthase (n-C18:1), EC 2.3.1.179
   H+ + Cis-hexadec-9-enoyl-[acyl-carrier protein] (n-C16:1) + Malonyl-[acyl-carrier protein] => 3-oxo-cis-vacc-11-enoyl-[acyl-carrier protein] + Acyl carrier protein + CO2  (cytosol)
   Genes: WP_019631161.1 or WP_019633272.1

25. 3-oxoacyl-[acyl-carrier-protein] reductase (n-C18:1), EC 1.1.1.100
   3-oxo-cis-vacc-11-enoyl-[acyl-carrier protein] + H+ + NADPH => (R)-3-hydroxy-cis-vacc-11-enoyl-[acyl-carrier protein] + NADP+  (cytosol)
   Genes: WP_019630136.1 or WP_019630328.1 or WP_019635007.1 or WP_026341871.1

26. 3-hydroxyacyl-[acyl-carrier-protein] dehydratase (n-C18:1), EC 4.2.1.61
   (R)-3-hydroxy-cis-vacc-11-enoyl-[acyl-carrier protein] => H2O + Trans-3-cis-11-vacceoyl-[acyl-carrier protein]  (cytosol)

27. Enoyl-[acyl-carrier-protein] reductase (NADH) (n-C18:1), EC 1.3.1.9
   H+ + NADH + Trans-3-cis-11-vacceoyl-[acyl-carrier protein] => NAD+ + Cis-octadec-11-enoyl-[acyl-carrier protein] (n-C18:1)  (cytosol)
   Genes: WP_019630492.1

28. Acyl-[acyl-carrier-protein] synthetase  (n-C16:0), EC 6.2.1.20
   Acyl carrier protein + ATP + Hexadecanoate (n-C16:0) => AMP + Palmitoyl-ACP (n-C16:0ACP) + Diphosphate  (cytosol)
   Genes: WP_019631486.1

29. Acyl-[acyl-carrier-protein] synthetase  (n-C16:1)
   Acyl carrier protein + ATP + Hexadecenoate (n-C16:1) => AMP + Cis-hexadec-9-enoyl-[acyl-carrier protein] (n-C16:1) + Diphosphate  (cytosol)
   Genes: WP_019631486.1

30. Acyl-[acyl-carrier-protein] synthetase  (n-C18:1)
   Acyl carrier protein + ATP + Octadecenoate (n-C18:1) => AMP + Cis-octadec-11-enoyl-[acyl-carrier protein] (n-C18:1) + Diphosphate  (cytosol)
   Genes: WP_019631486.1

31. Acyl-[acyl-carrier-protein] synthetase  (n-C18:0), EC 6.2.1.20
   Acyl carrier protein + ATP + Octadecanoate (n-C18:0) => AMP + Octadecanoyl-ACP (n-C18:0ACP) + Diphosphate  (cytosol)
   Genes: WP_019631486.1

32. Acyl-[acyl-carrier-protein] synthetase  (n-C12:0), EC 6.2.1.
   Acyl carrier protein + ATP + Dodecanoate (n-C12:0) => AMP + Dodecanoyl-ACP (n-C12:0ACP) + Diphosphate  (cytosol)
   Genes: WP_019631486.1

33. 3-oxoacyl-[acyl-carrier-protein] synthase (n-C14:0), EC 2.3.1.86
   Dodecanoyl-ACP (n-C12:0ACP) + H+ + Malonyl-[acyl-carrier protein] => 3-Oxotetradecanoyl-[acyl-carrier protein] + Acyl carrier protein + CO2  (cytosol)
   Genes: WP_019631161.1 or WP_019633272.1

34. 3-oxoacyl-[acyl-carrier-protein] reductase (n-C14:0), EC 2.3.1.86
   3-Oxotetradecanoyl-[acyl-carrier protein] + H+ + NADPH <=> (R)-3-Hydroxytetradecanoyl-[acyl-carrier protein] + NADP+  (cytosol)
   Genes: WP_019630136.1 or WP_019630328.1 or WP_019635007.1 or WP_026341871.1

35. Acyl-[acyl-carrier-protein] synthetase  (n-C10:0), EC 6.2.1.20
   Acyl carrier protein + ATP + Decanoate (n-C10:0) => AMP + Decanoyl-ACP (n-C10:0ACP) + Diphosphate  (cytosol)
   Genes: WP_019631486.1

36. 3-oxoacyl-[acyl-carrier-protein] synthase (n-C12:0), EC 2.3.1.86
   Decanoyl-ACP (n-C10:0ACP) + H+ + Malonyl-[acyl-carrier protein] => 3-Oxododecanoyl-[acyl-carrier protein] + Acyl carrier protein + CO2  (cytosol)
   Genes: WP_019631161.1 or WP_019633272.1

37. 3-oxoacyl-[acyl-carrier-protein] reductase (n-C12:0), EC 2.3.1.86
   3-Oxododecanoyl-[acyl-carrier protein] + H+ + NADPH <=> (R)-3-Hydroxydodecanoyl-[acyl-carrier protein] + NADP+  (cytosol)
   Genes: WP_019630136.1 or WP_019630328.1 or WP_019635007.1 or WP_026341871.1

38. Acyl-[acyl-carrier-protein] synthetase  (n-C8:0), EC 6.2.1.
   Acyl carrier protein + ATP + Octanoate (n-C8:0) => AMP + Octanoyl-ACP (n-C8:0ACP) + Diphosphate  (cytosol)
   Genes: WP_019631486.1

39. 3-oxoacyl-[acyl-carrier-protein] synthase (n-C10:0), EC 2.3.1.86
   H+ + Malonyl-[acyl-carrier protein] + Octanoyl-ACP (n-C8:0ACP) => 3-Oxodecanoyl-[acyl-carrier protein] + Acyl carrier protein + CO2  (cytosol)
   Genes: WP_019631161.1 or WP_019633272.1

40. 3-oxoacyl-[acyl-carrier-protein] reductase (n-C10:0), EC 2.3.1.86
   3-Oxodecanoyl-[acyl-carrier protein] + H+ + NADPH <=> (R)-3-Hydroxydecanoyl-[acyl-carrier protein] + NADP+  (cytosol)
   Genes: WP_019630136.1 or WP_019630328.1 or WP_019635007.1 or WP_026341871.1

41. 3-hydroxyacyl-[acyl-carrier-protein] dehydratase (n-C10:0), EC 4.2.1.59
   (R)-3-Hydroxydecanoyl-[acyl-carrier protein] => H2O + Trans-Dec-2-enoyl-[acyl-carrier protein]  (cytosol)

42. Enoyl-[acyl-carrier-protein] reductase (NADH) (n-C10:0), EC 2.3.1.-
   H+ + NADH + Trans-Dec-2-enoyl-[acyl-carrier protein] => Decanoyl-ACP (n-C10:0ACP) + NAD+  (cytosol)
   Genes: WP_019630492.1

43. Trans-2-decenoyl-ACP isomerase
   Trans-Dec-2-enoyl-[acyl-carrier protein] <=> Cis-dec-3-enoyl-[acyl-carrier protein] (n-C10:1)  (cytosol)

44. 3-oxoacyl-[acyl-carrier-protein] synthase (n-C12:1), EC 2.3.1.41
   Cis-dec-3-enoyl-[acyl-carrier protein] (n-C10:1) + H+ + Malonyl-[acyl-carrier protein] => 3-oxo-cis-dodec-5-enoyl-[acyl-carrier protein] + Acyl carrier protein + CO2  (cytosol)
   Genes: WP_019631161.1 or WP_019633272.1

45. 3-oxoacyl-[acyl-carrier-protein] reductase (n-C12:1), EC 1.1.1.100
   3-oxo-cis-dodec-5-enoyl-[acyl-carrier protein] + H+ + NADPH => (R)-3-hydroxy-cis-dodec-5-enoyl-[acyl-carrier protein] + NADP+  (cytosol)
   Genes: WP_019630136.1 or WP_019630328.1 or WP_019635007.1 or WP_026341871.1

46. 3-hydroxyacyl-[acyl-carrier-protein] dehydratase (n-C12:1), EC 4.2.1.61
   (R)-3-hydroxy-cis-dodec-5-enoyl-[acyl-carrier protein] => H2O + Trans-3-cis-5-dodecenoyl-[acyl-carrier protein]  (cytosol)

47. Enoyl-[acyl-carrier-protein] reductase (NADH) (n-C12:1), EC 1.3.1.9
   H+ + NADH + Trans-3-cis-5-dodecenoyl-[acyl-carrier protein] => Cis-dodec-5-enoyl-[acyl-carrier protein] (n-C12:1) + NAD+  (cytosol)
   Genes: WP_019630492.1

48. 3-oxoacyl-[acyl-carrier-protein] synthase (n-C14:1), EC 2.3.1.41
   Cis-dodec-5-enoyl-[acyl-carrier protein] (n-C12:1) + H+ + Malonyl-[acyl-carrier protein] => 3-oxo-cis-myristol-7-eoyl-[acyl-carrier protein] + Acyl carrier protein + CO2  (cytosol)
   Genes: WP_019631161.1 or WP_019633272.1

49. 3-oxoacyl-[acyl-carrier-protein] reductase (n-C14:1), EC 1.1.1.100
   3-oxo-cis-myristol-7-eoyl-[acyl-carrier protein] + H+ + NADPH => (R)-3-hydroxy-cis-myristol-7-eoyl-[acyl-carrier protein] + NADP+  (cytosol)
   Genes: WP_019630136.1 or WP_019630328.1 or WP_019635007.1 or WP_026341871.1

50. 3-hydroxyacyl-[acyl-carrier-protein] dehydratase (n-C14:1), EC 4.2.1.61
   (R)-3-hydroxy-cis-myristol-7-eoyl-[acyl-carrier protein] => H2O + Trans-3-cis-7-myristoleoyl-[acyl-carrier protein]  (cytosol)

51. Enoyl-[acyl-carrier-protein] reductase (NADH) (n-C14:1), EC 1.3.1.9
   H+ + NADH + Trans-3-cis-7-myristoleoyl-[acyl-carrier protein] => NAD+ + Cis-tetradec-7-enoyl-[acyl-carrier protein] (n-C14:1)  (cytosol)
   Genes: WP_019630492.1

52. D-alanine-D-alanine ligase (reversible), EC 6.3.2.4
   2 D-Alanine + ATP <=> ADP + D-Alanyl-D-alanine + H+ + Phosphate  (cytosol)
   Genes: WP_019633671.1 or WP_026341643.1

53. UDP-N-acetylmuramoyl-L-alanyl-D-glutamyl-meso-2,6-diaminopimeloyl-D-alanyl-D-alanine synthetase, EC 6.3.2.10
   D-Alanyl-D-alanine + ATP + UDP-N-acetylmuramoyl-L-alanyl-D-gamma-glutamyl-meso-2,6-diaminopimelate => ADP + H+ + Phosphate + UDP-N-acetylmuramoyl-L-alanyl-D-glutamyl-meso-2,6-diaminopimeloyl-D-alanyl-D-alanine  (cytosol)
   Genes: WP_019630725.1

54. Phospho-N-acetylmuramoyl-pentapeptide-transferase (meso-2,6-diaminopimelate), EC 2.7.8.13
   Undecaprenyl phosphate + UDP-N-acetylmuramoyl-L-alanyl-D-glutamyl-meso-2,6-diaminopimeloyl-D-alanyl-D-alanine => Undecaprenyl-diphospho-N-acetylmuramoyl-L-alanyl-D-glutamyl-meso-2,6-diaminopimeloyl-D-alanyl-D-alanine + UMP  (cytosol)
   Genes: WP_019630724.1

55. UDP-N-acetylglucosamine-N-acetylmuramyl-(pentapeptide)pyrophosphoryl-undecaprenol N-acetylglucosamine transferase, EC 2.4.1.227
   UDP-N-acetyl-D-glucosamine + Undecaprenyl-diphospho-N-acetylmuramoyl-L-alanyl-D-glutamyl-meso-2,6-diaminopimeloyl-D-alanyl-D-alanine => H+ + Undecaprenyl-diphospho-N-acetylmuramoyl-(N-acetylglucosamine)-L-ala-D-glu-meso-2,6-diaminopimeloyl-D-ala-D-ala + UDP  (cytosol)
   Genes: WP_019630721.1

56. Fatty-acid-CoA ligase (decanoate transport via vectoral Co-A coupling)
   ATP [cytosol] + CoA [cytosol] + Decanoate (n-C10:0) [periplasm] + H+ [periplasm] => AMP [cytosol] + Decanoyl-CoA (n-C10:0CoA) [cytosol] + H+ [cytosol] + Diphosphate [cytosol]
   Genes: WP_019631213.1 or WP_019631713.1 or WP_019633566.1 or WP_019633627.1 or WP_026341126.1 or WP_084693138.1 or WP_084693181.1

57. Fatty-acid-CoA thioesterase (decanoate), EC 3.1.2.2
   Decanoyl-CoA (n-C10:0CoA) + H2O => CoA + Decanoate (n-C10:0) + H+  (cytosol)
   Genes: WP_019634665.1

58. Fatty-acid-CoA ligase (dodecanoate transport via vectoral Co-A coupling)
   ATP [cytosol] + CoA [cytosol] + Dodecanoate (n-C12:0) [periplasm] + H+ [periplasm] => AMP [cytosol] + Dodecanoyl-CoA (n-C12:0CoA) [cytosol] + H+ [cytosol] + Diphosphate [cytosol]
   Genes: WP_019631213.1 or WP_019631713.1 or WP_019633566.1 or WP_019633627.1 or WP_026341126.1 or WP_084693138.1 or WP_084693181.1

59. Fatty-acid-CoA thioesterase (dodecanoate), EC 3.1.2.2
   Dodecanoyl-CoA (n-C12:0CoA) + H2O => CoA + Dodecanoate (n-C12:0) + H+  (cytosol)
   Genes: WP_019634665.1

60. Fatty-acid-CoA ligase (tetradecanoate transport via vectoral Co-A coupling)
   ATP [cytosol] + CoA [cytosol] + H+ [periplasm] + Tetradecanoate (n-C14:0) [periplasm] => AMP [cytosol] + H+ [cytosol] + Diphosphate [cytosol] + Tetradecanoyl-CoA (n-C14:0CoA) [cytosol]
   Genes: WP_019631213.1 or WP_019631713.1 or WP_019633566.1 or WP_019633627.1 or WP_026341126.1 or WP_084693138.1 or WP_084693181.1

61. Fatty-acid-CoA thioesterase (tetradecanoate), EC 3.1.2.2
   H2O + Tetradecanoyl-CoA (n-C14:0CoA) => CoA + H+ + Tetradecanoate (n-C14:0)  (cytosol)
   Genes: WP_019634665.1

62. Fatty-acid-CoA ligase (tetradecenoate transport via vectoral Co-A coupling)
   ATP [cytosol] + CoA [cytosol] + H+ [periplasm] + Tetradecenoate (n-C14:1) [periplasm] => AMP [cytosol] + H+ [cytosol] + Diphosphate [cytosol] + Tetradecenoyl-CoA (n-C14:1CoA) [cytosol]
   Genes: WP_019631213.1 or WP_019631713.1 or WP_019633566.1 or WP_019633627.1 or WP_026341126.1 or WP_084693138.1

63. Fatty-acid-CoA thioesterase (tetradecenoate)
   H2O + Tetradecenoyl-CoA (n-C14:1CoA) => CoA + H+ + Tetradecenoate (n-C14:1)  (cytosol)
   Genes: WP_019634665.1

64. Fatty-acid-CoA ligase (hexadecanoate transport via vectoral Co-A coupling)
   ATP [cytosol] + CoA [cytosol] + H+ [periplasm] + Hexadecanoate (n-C16:0) [periplasm] => AMP [cytosol] + H+ [cytosol] + Palmitoyl-CoA (n-C16:0CoA) [cytosol] + Diphosphate [cytosol]
   Genes: WP_019631213.1 or WP_019631713.1 or WP_019633566.1 or WP_019633627.1 or WP_026341126.1 or WP_084693138.1 or WP_084693181.1

65. Fatty-acid-CoA thioesterase (hexadecanoate), EC 3.1.2.22
   H2O + Palmitoyl-CoA (n-C16:0CoA) => CoA + H+ + Hexadecanoate (n-C16:0)  (cytosol)
   Genes: WP_019634665.1

66. Fatty-acid-CoA ligase (hexadecenoate transport via vectoral Co-A coupling)
   ATP [cytosol] + CoA [cytosol] + H+ [periplasm] + Hexadecenoate (n-C16:1) [periplasm] => AMP [cytosol] + H+ [cytosol] + Hexadecenoyl-CoA (n-C16:1CoA) [cytosol] + Diphosphate [cytosol]
   Genes: WP_019631213.1 or WP_019631713.1 or WP_019633566.1 or WP_019633627.1 or WP_026341126.1 or WP_084693138.1

67. Fatty-acid-CoA thioesterase (hexadecenoate)
   H2O + Hexadecenoyl-CoA (n-C16:1CoA) => CoA + H+ + Hexadecenoate (n-C16:1)  (cytosol)
   Genes: WP_019634665.1

68. Fatty-acid-CoA ligase (octadecanoate transport via vectoral Co-A coupling)
   ATP [cytosol] + CoA [cytosol] + H+ [periplasm] + Octadecanoate (n-C18:0) [periplasm] => AMP [cytosol] + H+ [cytosol] + Diphosphate [cytosol] + Stearoyl-CoA (n-C18:0CoA) [cytosol]
   Genes: WP_019631213.1 or WP_019631713.1 or WP_019633566.1 or WP_019633627.1 or WP_026341126.1 or WP_084693138.1

69. Fatty-acid-CoA thioesterase (octadecanoate), EC 3.1.2.2
   H2O + Stearoyl-CoA (n-C18:0CoA) => CoA + H+ + Octadecanoate (n-C18:0)  (cytosol)
   Genes: WP_019634665.1

70. Fatty-acid-CoA ligase (octadecenoate transport via vectoral Co-A coupling)
   ATP [cytosol] + CoA [cytosol] + H+ [periplasm] + Octadecenoate (n-C18:1) [periplasm] => AMP [cytosol] + H+ [cytosol] + Octadecenoyl-CoA (n-C18:1CoA) [cytosol] + Diphosphate [cytosol]
   Genes: WP_019631213.1 or WP_019631713.1 or WP_019633566.1 or WP_019633627.1 or WP_026341126.1 or WP_084693138.1

71. Fatty-acid-CoA thioesterase (octadecenoate)
   H2O + Octadecenoyl-CoA (n-C18:1CoA) => CoA + H+ + Octadecenoate (n-C18:1)  (cytosol)
   Genes: WP_019634665.1

72. Fatty-acid-CoA ligase (hexanoate transport via vectoral Co-A coupling)
   ATP [cytosol] + CoA [cytosol] + H+ [periplasm] + Hexanoate (n-C6:0) [periplasm] => AMP [cytosol] + H+ [cytosol] + Hexanoyl-CoA (n-C6:0CoA) [cytosol] + Diphosphate [cytosol]
   Genes: WP_019631213.1 or WP_019631713.1 or WP_019633566.1 or WP_019633627.1 or WP_026341126.1 or WP_084693138.1 or WP_084693181.1

73. Fatty-acid-CoA thioesterase (hexanoate)
   H2O + Hexanoyl-CoA (n-C6:0CoA) => CoA + H+ + Hexanoate (n-C6:0)  (cytosol)
   Genes: WP_019634665.1

74. Fatty-acid-CoA ligase (octanoate transport via vectoral Co-A coupling)
   ATP [cytosol] + CoA [cytosol] + H+ [periplasm] + Octanoate (n-C8:0) [periplasm] => AMP [cytosol] + H+ [cytosol] + Octanoyl-CoA (n-C8:0CoA) [cytosol] + Diphosphate [cytosol]
   Genes: WP_019631213.1 or WP_019631713.1 or WP_019633566.1 or WP_019633627.1 or WP_026341126.1 or WP_084693138.1 or WP_084693181.1

75. Fatty-acid-CoA thioesterase (octanoate)
   H2O + Octanoyl-CoA (n-C8:0CoA) => CoA + H+ + Octanoate (n-C8:0)  (cytosol)
   Genes: WP_019634665.1

76. Glucosamine-1-phosphate N-acetyltransferase, EC 2.3.1.157
   Acetyl-CoA + D-Glucosamine 1-phosphate => N-Acetyl-D-glucosamine 1-phosphate + CoA + H+  (cytosol)
   Genes: WP_019629258.1

77. UDP-N-acetylglucosamine diphosphorylase, EC 2.7.7.23
   N-Acetyl-D-glucosamine 1-phosphate + H+ + UTP => Diphosphate + UDP-N-acetyl-D-glucosamine  (cytosol)
   Genes: WP_019629258.1

78. UDP-N-acetylglucosamine 1-carboxyvinyltransferase, EC 2.5.1.7
   Phosphoenolpyruvate + UDP-N-acetyl-D-glucosamine => Phosphate + UDP-N-acetyl-3-O-(1-carboxyvinyl)-D-glucosamine  (cytosol)
   Genes: WP_019631858.1 or WP_019634380.1

79. UDP-N-acetylenolpyruvoylglucosamine reductase, EC 1.3.1.98
   H+ + NADPH + UDP-N-acetyl-3-O-(1-carboxyvinyl)-D-glucosamine => NADP+ + UDP-N-acetylmuramate  (cytosol)
   Genes: WP_019632655.1

80. UDP-N-acetylmuramoyl-L-alanine synthetase, EC 6.3.2.8
   L-Alanine + ATP + UDP-N-acetylmuramate => ADP + H+ + Phosphate + UDP-N-acetylmuramoyl-L-alanine  (cytosol)
   Genes: WP_019630720.1

81. UDP-N-acetylmuramoyl-L-alanyl-D-glutamate synthetase, EC 6.3.2.9
   ATP + D-Glutamate + UDP-N-acetylmuramoyl-L-alanine => ADP + H+ + Phosphate + UDP-N-acetylmuramoyl-L-alanyl-D-glutamate  (cytosol)
   Genes: WP_033322605.1

82. UDP-N-acetylmuramoyl-L-alanyl-D-glutamyl-meso-2,6-diaminopimelate synthetase, EC 6.3.2.13
   Meso-2,6-Diaminoheptanedioate + ATP + UDP-N-acetylmuramoyl-L-alanyl-D-glutamate => ADP + H+ + Phosphate + UDP-N-acetylmuramoyl-L-alanyl-D-gamma-glutamyl-meso-2,6-diaminopimelate  (cytosol)
   Genes: WP_019630726.1 or WP_019632879.1

83. Alpha-D-glucose cytidylyltransferase, EC 2.7.7.33
   CTP + D-Glucose 1-phosphate + H+ <=> Diphosphate + CDP-glucose  (cytosol)

84. CDP glucose 4 6 dehydratase, EC 4.2.1.45
   CDP-glucose => H2O + CDP-4-dehydro-6-deoxy-D-glucose  (cytosol)

85. CDP 4 dehydro 6 deoxyglucose reductase
   H+ + NADH + CDP-4-dehydro-6-deoxy-D-glucose => H2O + NAD+ + CDP-4-dehydro-3-6-dideoxy-D-glucose  (cytosol)

86. CDP abequose synthase
   H+ + NADH + CDP-4-dehydro-3-6-dideoxy-D-glucose => NAD+ + CDP-abequose  (cytosol)

87. Abequosyl transferase
   CDP-abequose + Undecaprenyl diphosphate galactose-rhamnose-mannose => CDP + H+ + Undecaprenyl diphosphate galactose-rhamnose-mannose-abequose  (cytosol)

88. O-antigen Acetyl-Transferase
   Acetyl-CoA + Undecaprenyl diphosphate galactose-rhamnose-mannose-abequose => CoA + Undecaprenyl diphosphate galactose-rhamnose-mannose-abequose-acetyl  (cytosol)

89. Glucose-1-phosphate thymidylyltransferase, EC 2.7.7.24
   DTTP + D-Glucose 1-phosphate + H+ => DTDPglucose + Diphosphate  (cytosol)
   Genes: WP_019629045.1

90. DTDPglucose 4,6-dehydratase, EC 4.2.1.46
   DTDPglucose => DTDP-4-dehydro-6-deoxy-D-glucose + H2O  (cytosol)
   Genes: WP_019629267.1 or WP_019629875.1

91. DTDP-4-dehydrorhamnose 3,5-epimerase, EC 5.1.3.13
   DTDP-4-dehydro-6-deoxy-D-glucose => DTDP-4-dehydro-6-deoxy-L-mannose  (cytosol)
   Genes: WP_019629269.1

92. DTDP-4-dehydrorhamnose reductase, EC 1.1.1.133
   DTDP-4-dehydro-6-deoxy-L-mannose + H+ + NADPH => DTDP-L-rhamnose + NADP+  (cytosol)
   Genes: WP_019629268.1 or WP_084693231.1

93. Rhamnosyl transferase
   DTDP-L-rhamnose + Undecaprenyl diphosphate galactose => DTDP + H+ + Undecaprenyl diphosphate galactose-rhamnose  (cytosol)

94. Mannosyl transferase
   GDP-D-mannose + Undecaprenyl diphosphate galactose-rhamnose => GDP + H+ + Undecaprenyl diphosphate galactose-rhamnose-mannose  (cytosol)

95. UTP-glucose-1-phosphate uridylyltransferase (irreversible), EC 2.7.7.9
   D-Glucose 1-phosphate + H+ + UTP => Diphosphate + UDPglucose  (cytosol)
   Genes: WP_019629266.1 or WP_019634906.1

96. UDPglucose 6-dehydrogenase, EC 1.1.1.22
   H2O + 2 NAD+ + UDPglucose => 3 H+ + 2 NADH + UDP-D-glucuronate  (cytosol)
   Genes: WP_019629101.1 or WP_019629118.1

97. Glutamine-fructose-6-phosphate transaminase, EC 2.6.1.16
   D-Fructose 6-phosphate + L-Glutamine => D-Glucosamine 6-phosphate + L-Glutamate  (cytosol)
   Genes: WP_019629181.1 or WP_019632566.1

98. Phosphoglucosamine mutase, EC 5.4.2.10
   D-Glucosamine 1-phosphate <=> D-Glucosamine 6-phosphate  (cytosol)
   Genes: WP_026341069.1

99. Glutamate racemase, EC 5.1.1.3
   D-Glutamate <=> L-Glutamate  (cytosol)
   Genes: WP_033322186.1

100. Mannose-1-phosphate guanylyltransferase (GDP), EC 2.7.7.22
   GDP + H+ + D-Mannose 1-phosphate => GDP-D-mannose + Phosphate  (cytosol)
   Genes: WP_019629134.1 or WP_019633383.1

101. GDP-mannose mannosyl hydrolase
   GDP-D-mannose + H2O => GDP + H+ + D-Mannose  (cytosol)
   Genes: WP_019634613.1

102. Murein D,D-carboxypeptidase (murein5p3p) (periplasm), EC 3.4.16.4
   H2O + Two linked disacharide pentapeptide and tripeptide murein units (uncrosslinked, middle of chain) => D-Alanine + Two linked disacharide tetrapeptide and tripeptide murein units (uncrosslinked, middle of chain)  (extracellular space)
   Genes: WP_026341418.1

103. Myo-inositol 1-phosphatase, EC 3.1.3.25
   H2O + 1D-myo-Inositol 1-phosphate => Myo-Inositol + Phosphate  (cytosol)
   Genes: WP_019631269.1

104. Murein polymerizing transglycosylase
   2 Undecaprenyl-diphospho-N-acetylmuramoyl-(N-acetylglucosamine)-L-ala-D-glu-meso-2,6-diaminopimeloyl-D-ala-D-ala => 2 H+ + Two linked disacharide pentapeptide murein units (uncrosslinked, middle of chain) + 2 Undecaprenyl diphosphate  (extracellular space)
   Genes: WP_033322485.1

105. Murein crosslinking transpeptidase 1A:(A2pm->D-ala) (periplasm)
   Two linked disacharide pentapeptide murein units (uncrosslinked, middle of chain) => D-Alanine + Two disacharide linked murein units, pentapeptide crosslinked tetrapeptide (A2pm->D-ala) (middle of chain)  (extracellular space)
   Genes: WP_033322485.1

106. Murein D,D-carboxypeptidase (murein5px4p) (periplasm), EC 3.4.16.4
   H2O + Two disacharide linked murein units, pentapeptide crosslinked tetrapeptide (A2pm->D-ala) (middle of chain) => D-Alanine + Two disacharide linked murein units, tetrapeptide corsslinked tetrapeptide (A2pm->D-ala) (middle of chain)  (extracellular space)
   Genes: WP_026341418.1

107. Murein crosslinking transpeptidase 1B:(A2pm->A2pm) (periplasm)
   Two linked disacharide pentapeptide murein units (uncrosslinked, middle of chain) => D-Alanyl-D-alanine + Two disacharide linked murein units, pentapeptide corsslinked tripeptide (A2pm->A2pm) (middle of chain)  (extracellular space)
   Genes: WP_033322485.1

108. Murein D,D-carboxypeptidase (murein5p5p) (periplasm), EC 3.4.16.4
   H2O + Two linked disacharide pentapeptide murein units (uncrosslinked, middle of chain) => D-Alanine + Two linked disacharide pentapeptide and tetrapeptide murein units (uncrosslinked, middle of chain)  (extracellular space)
   Genes: WP_026341418.1

109. Murein D,D-carboxypeptidase (murein5p4p) (periplasm), EC 3.4.16.4
   H2O + Two linked disacharide pentapeptide and tetrapeptide murein units (uncrosslinked, middle of chain) => D-Alanine + Two linked disacharide tetrapeptide murein units (uncrosslinked, middle of chain)  (extracellular space)
   Genes: WP_026341418.1

110. Murein polymerizing transglycosylase 2 (three linked units)
   Two linked disacharide pentapeptide murein units (uncrosslinked, middle of chain) + Undecaprenyl-diphospho-N-acetylmuramoyl-(N-acetylglucosamine)-L-ala-D-glu-meso-2,6-diaminopimeloyl-D-ala-D-ala => H+ + Three linked disacharide pentapeptide murein units (uncrosslinked, middle of chain) + Undecaprenyl diphosphate  (extracellular space)
   Genes: WP_033322485.1

111. Murein crosslinking transpeptidase 1A:(A2pm->D-ala) (periplasm)
   Three linked disacharide pentapeptide murein units (uncrosslinked, middle of chain) => 2 D-Alanine + Three disacharide linked murein units (pentapeptide crosslinked tetrapeptide (A2pm->D-ala) tetrapeptide corsslinked tetrapeptide (A2pm->D-ala)) (middle of chain)  (extracellular space)
   Genes: WP_033322485.1

112. Murein D,D-carboxypeptidase (murein5px4px4p) (periplasm), EC 3.4.16.4
   H2O + Three disacharide linked murein units (pentapeptide crosslinked tetrapeptide (A2pm->D-ala) tetrapeptide corsslinked tetrapeptide (A2pm->D-ala)) (middle of chain) => D-Alanine + Three disacharide linked murein units (tetrapeptide crosslinked tetrapeptide (A2pm->D-ala) & tetrapeptide corsslinked tetrapeptide (A2pm->D-ala)) (middle of chain)  (extracellular space)
   Genes: WP_026341418.1

113. Undecaprenyl-diphosphatase
   H2O + Undecaprenyl diphosphate => H+ + Phosphate + Undecaprenyl phosphate  (cytosol)
   Genes: WP_019632985.1

114. Undecaprenol-phosphate galactosephosphotransferase
   2 H+ + Undecaprenyl phosphate + UDPgalactose => UMP + Undecaprenyl diphosphate galactose  (cytosol)

Subsystem: Cell Envelope Biosynthesis